One subsystem of AGORA2 Anaerococcus hydrogenalis ACS 025 V Sch4, a genome-scale metabolic model of Anaerococcus hydrogenalis ACS 025 V Sch4, version 2.01: 16 reactions and 7 genes.

1. 1-deoxy-D-xylulose 5-phosphate synthase, EC 4.1.3.37
   Glyceraldehyde 3-phosphate + H+ + Pyruvate → CO2 + 1-deoxy-D-xylulose 5-phosphate  (cytosol)

2. 1-deoxy-D-xylulose reductoisomerase, EC 1.1.1.267
   1-deoxy-D-xylulose 5-phosphate + H+ + NADPH → 2-C-methyl-D-erythritol 4-phosphate + NADP+  (cytosol)

3. 2-C-methyl-D-erythritol 4-phosphate cytidylyltransferase, EC 2.7.7.60
   2-C-methyl-D-erythritol 4-phosphate + CTP + H+ → 4-(cytidine 5-diphospho)-2-C-methyl-D-erythritol + Diphosphate  (cytosol)
   Genes: WP_004816092.1 or HMPREF9246_RS00435

4. 4-(cytidine 5-diphospho)-2-C-methyl-D-erythritol kinase, EC 2.7.1.148
   4-(cytidine 5-diphospho)-2-C-methyl-D-erythritol + ATP → 2-phospho-4-(cytidine 5-diphospho)-2-C-methyl-D-erythritol + ADP + H+  (cytosol)

5. 2-C-methyl-D-erythritol 2,4-cyclodiphosphate synthase, EC 4.6.1.12
   2-phospho-4-(cytidine 5-diphospho)-2-C-methyl-D-erythritol → 2-C-methyl-D-erythritol 2,4-cyclodiphosphate + CMP  (cytosol)

6. 2C-methyl-D-erythritol 2,4 cyclodiphosphate dehydratase, EC 1.17.7.1
   2-C-methyl-D-erythritol 2,4-cyclodiphosphate + NADH → 1-hydroxy-2-methyl-2-(E)-butenyl 4-diphosphate + H2O + NAD+  (cytosol)
   Genes: HMPREF9246_RS03950

7. 1-hydroxy-2-methyl-2-(E)-butenyl 4-diphosphate reductase (dmpp), EC 1.17.1.2
   1-hydroxy-2-methyl-2-(E)-butenyl 4-diphosphate + H+ + NADH → Dimethylallyl diphosphate + H2O + NAD+  (cytosol)
   Genes: HMPREF9246_RS03105

8. 4-hydroxy-3-methylbut-2-enyl diphosphate reductase (NADP), reversible, EC 1.17.1.2
   1-hydroxy-2-methyl-2-(E)-butenyl 4-diphosphate + H+ + NADPH ⇌ Dimethylallyl diphosphate + H2O + NADP+  (cytosol)
   Genes: HMPREF9246_RS03105

9. dimethylallyl-diphosphate:leachianone-G 2-dimethylallyltransferase
   Dimethylallyl diphosphate + Leachianone G ⇌ Diphosphate + Sophoraflavanone G  (cytosol)
   Genes: HMPREF9246_RS02705

10. 1-hydroxy-2-methyl-2-(E)-butenyl 4-diphosphate reductase (ipdp), EC 1.17.1.2
   1-hydroxy-2-methyl-2-(E)-butenyl 4-diphosphate + H+ + NADH → H2O + Isopentenyl diphosphate + NAD+  (cytosol)
   Genes: HMPREF9246_RS03105

11. geranylgeranyltranstransferase, EC 2.5.1.81
   2-trans,6-trans,10-trans-geranylgeranyl diphosphate(3-) + Isopentenyl diphosphate → all-trans-Pentaprenyl diphosphate + Diphosphate  (cytosol)
   Genes: HMPREF9246_RS09410

12. trans-pentaprenyltranstransferase, EC 2.5.1.90
   Isopentenyl diphosphate + all-trans-Pentaprenyl diphosphate → all-trans-Hexaprenyl diphosphate + Diphosphate  (cytosol)
   Genes: HMPREF9246_RS09410

13. trans-hexaprenyltranstransferase, EC 2.5.1.30
   all-trans-Hexaprenyl diphosphate + Isopentenyl diphosphate → all-trans-Heptaprenyl diphosphate + Diphosphate  (cytosol)
   Genes: HMPREF9246_RS09410 and unknown gene

14. all-trans-Heptaprenyltransferase, EC 2.5.1.90
   all-trans-Heptaprenyl diphosphate + Isopentenyl diphosphate → all-trans-Octaprenyl diphosphate + Diphosphate  (cytosol)

15. isopentenyl-diphosphateNAD(P)+ oxidoreductase, EC 1.17.1.2
   1-hydroxy-2-methyl-2-(E)-butenyl 4-diphosphate + H+ + NADPH → H2O + Isopentenyl diphosphate + NADP+  (cytosol)
   Genes: HMPREF9246_RS03105

16. S-prenyl-L-cysteine:oxygen oxidoreductase
   H2O + O2 + Prenyl-L-cysteine → L-cysteine + Hydrogen peroxide + Prenal  (cytosol)
   Genes: msrA

Genes: HMPREF9246_RS03105, HMPREF9246_RS09410, HMPREF9246_RS02705, HMPREF9246_RS03950, WP_004816092.1, HMPREF9246_RS00435, msrA

Subsystem: Terpenoid backbone biosynthesis